External stimuli response > salinity > SOS (Salt Overly Sensitive) signalling pathway > pyridoxal kinase (SOS4/SNO1)
Medicago truncatula, MapMan bin assignment (PLAZA 5.0)

Identifier: 26.6.1.3
Parent bin: External stimuli response > salinity > SOS (Salt Overly Sensitive) signalling pathway

Genes assigned to this bin (1):
- Medtr5g079730
